Organism: Triticum dicoccoides
Source: MapMan bin assignment (PLAZA 5.0)

Genes assigned to this bin (2):
- LOC119274810 (tetratricopeptide repeat protein SKI3-like)
- LOC119338530 (tetratricopeptide repeat protein SKI3-like)

MapMan bin: RNA processing > RNA surveillance > exosome complex > associated co-factor activities > SUPERKILLER (SKI) regulation complex > component SKI3
Identifier: 16.4.1.2.6.2
Parent bin: RNA processing > RNA surveillance > exosome complex > associated co-factor activities > SUPERKILLER (SKI) regulation complex
